Organism: Beta vulgaris

Inferred computationally, by protein orthology, from the curated rice pathway; names of forms and residue numbers follow that pathway's proteins.

Steps in order:

(1) ent-copalyl diphosphate synthase
Inputs: geranylgeranyl diphosphate
Outputs: ent-copalyl diphosphate
Compartment: plastid stroma
Catalysed by: LOC104898566 [chloroplast], ent-copalyl diphosphate synthase activity (EC 5.5.1.13)
Where:
  geranylgeranyl diphosphate = 2-trans,6-trans,10-trans-geranylgeranyl diphosphate
  ent-copalyl diphosphate = 5beta,9alpha,10alpha-labda-8(20),13-dien-15-yl diphosphate
Leads to: step 2

(2) Ent-kaurene synthase
Inputs: ent-copalyl diphosphate [plastid stroma]
Outputs: PPi [chloroplast] + ent-kaur-16-ene [plastid stroma]
Catalysed by: BVRB_9g216050 [chloroplast], ent-kaurene synthase activity (EC 4.2.3.19)
Where:
  ent-kaur-16-ene = ent-kaurene

Participating genes (2): BVRB_9g216050, LOC104898566

Name of the pathway: Ent-kaurene biosynthesis
Plant Reactome R-BVU-1119348; GO: ent-kaurene biosynthetic process (GO:0033332)

Part of: Secondary metabolism